Pathway: Glycolysis / Gluconeogenesis - Coprothermobacter proteolyticus
KEGG pathway cpo00010
Organism: Coprothermobacter proteolyticus (Prokaryotes > Bacteria > Coprothermobacterota > Coprothermobacter)
The steps and any description are KEGG's general ones. This genome's genes are matched to them by orthology.
Class: Metabolism > Carbohydrate metabolism

Glycolysis is the process of converting glucose into pyruvate and generating small amounts of ATP (energy) and NADH (reducing power). It is a central pathway that produces important precursor metabolites: six-carbon compounds of glucose-6P and fructose-6P and three-carbon compounds of glycerone-P, glyceraldehyde-3P, glycerate-3P, phosphoenolpyruvate, and pyruvate. Acetyl-CoA, another important precursor metabolite, is produced by oxidative decarboxylation of pyruvate. When the enzyme genes of this pathway are examined in completely sequenced genomes, the reaction steps of three-carbon compounds from glycerone-P to pyruvate form a conserved core module, which is found in almost all organisms and which sometimes contains operon structures in bacterial genomes. Gluconeogenesis is a synthesis pathway of glucose from noncarbohydrate precursors. It is essentially a reversal of glycolysis with minor variations of alternative paths.

[Glycolysis (Embden-Meyerhof pathway), glucose => pyruvate (module M00001, complete in this genome)]
Step 1: alpha-D-Glucose => alpha-D-Glucose 6-phosphate. ATP + alpha-D-Glucose <=> ADP + alpha-D-Glucose 6-phosphate (R01786, EC 2.7.1.2). Catalysed by glucokinase: COPRO5265_0581.
Step 2: alpha-D-Glucose 6-phosphate <=> D-Fructose 6-phosphate (R13199, EC 5.3.1.9). Catalysed by glucose/mannose-6-phosphate isomerase: COPRO5265_1302.
Step 3: D-Fructose 6-phosphate => D-Fructose 1,6-bisphosphate. ATP + D-Fructose 6-phosphate <=> ADP + D-Fructose 1,6-bisphosphate (R00756, EC 2.7.1.11). Catalysed by 6-phosphofructokinase 1: COPRO5265_0862; ATP-dependent phosphofructokinase / diphosphate-dependent phosphofructokinase: COPRO5265_0860, COPRO5265_0668.
Step 4: D-Fructose 1,6-bisphosphate <=> Glycerone phosphate + D-Glyceraldehyde 3-phosphate (R01068, EC 4.1.2.13). Catalysed by fructose-bisphosphate aldolase, class II: kbaY (COPRO5265_0247).
Step 5: Glycerone phosphate <=> D-Glyceraldehyde 3-phosphate. D-Glyceraldehyde 3-phosphate <=> Glycerone phosphate (R01015, EC 5.3.1.1). Catalysed by triosephosphate isomerase (TIM): COPRO5265_0730.
Step 6: D-Glyceraldehyde 3-phosphate <=> 3-Phospho-D-glyceroyl phosphate. D-Glyceraldehyde 3-phosphate + Orthophosphate + NAD+ <=> 3-Phospho-D-glyceroyl phosphate + NADH + H+ (R01061, EC 1.2.1.12). Catalysed by glyceraldehyde 3-phosphate dehydrogenase (phosphorylating): COPRO5265_0728.
Step 7: 3-Phospho-D-glyceroyl phosphate <=> 3-Phospho-D-glycerate. ATP + 3-Phospho-D-glycerate <=> ADP + 3-Phospho-D-glyceroyl phosphate (R01512, EC 2.7.2.3). Catalysed by phosphoglycerate kinase: pgk (COPRO5265_0729).
Step 8: 3-Phospho-D-glycerate <=> 2-Phospho-D-glycerate. 2-Phospho-D-glycerate <=> 3-Phospho-D-glycerate (R01518, EC 5.4.2.11). Catalysed by 2,3-bisphosphoglycerate-dependent phosphoglycerate mutase: gpmA (COPRO5265_0439).
Step 9: 2-Phospho-D-glycerate <=> Phosphoenolpyruvate. 2-Phospho-D-glycerate <=> Phosphoenolpyruvate + H2O (R00658, EC 4.2.1.11). Catalysed by enolase 1/2/3: eno (COPRO5265_1076).
Step 10: Phosphoenolpyruvate => Pyruvate. ATP + Pyruvate <=> ADP + Phosphoenolpyruvate (R00200, EC 2.7.1.40). Catalysed by pyruvate kinase: COPRO5265_0870.

[Further reactions]
Oxaloacetate => Phosphoenolpyruvate. ATP + Oxaloacetate <=> ADP + Phosphoenolpyruvate + CO2 (R00341, EC 4.1.1.49). Catalysed by phosphoenolpyruvate carboxykinase (ATP): COPRO5265_0282.
Pyruvate <=> Acetyl-CoA. 2 Reduced ferredoxin + Acetyl-CoA + CO2 + 2 H+ <=> 2 Oxidized ferredoxin + Pyruvate + CoA (R01196, EC 1.2.7.1, 1.2.7.11). Catalysed by pyruvate ferredoxin oxidoreductase alpha subunit: porA (COPRO5265_1197); pyruvate ferredoxin oxidoreductase beta subunit: COPRO5265_1196; pyruvate ferredoxin oxidoreductase delta subunit: COPRO5265_1198; pyruvate ferredoxin oxidoreductase gamma subunit: COPRO5265_1199; 2-oxoglutarate/2-oxoacid ferredoxin oxidoreductase subunit alpha: COPRO5265_1512, COPRO5265_1079, COPRO5265_0785; 2-oxoglutarate/2-oxoacid ferredoxin oxidoreductase subunit beta: COPRO5265_1513, COPRO5265_1078, COPRO5265_0786.
Enzyme N6-(dihydrolipoyl)lysine <=> Enzyme N6-(lipoyl)lysine. Enzyme N6-(dihydrolipoyl)lysine + NAD+ <=> Enzyme N6-(lipoyl)lysine + NADH + H+ (R07618, EC 1.8.1.4). Catalysed by dihydrolipoyl dehydrogenase: COPRO5265_1188.
beta-D-Glucose => beta-D-Glucose 6-phosphate. ATP + beta-D-Glucose <=> ADP + beta-D-Glucose 6-phosphate (R01600, EC 2.7.1.2). Catalysed by glucokinase: COPRO5265_0581.
alpha-D-Glucose 6-phosphate <=> beta-D-Glucose 6-phosphate (R02739, EC 5.3.1.9). Catalysed by glucose/mannose-6-phosphate isomerase: COPRO5265_1302.
alpha-D-Glucose 6-phosphate <=> beta-D-Fructose 6-phosphate (R02740, EC 5.3.1.9). Catalysed by glucose/mannose-6-phosphate isomerase: COPRO5265_1302.
D-Fructose 6-phosphate <=> D-Fructose 1,6-bisphosphate. Diphosphate + D-Fructose 6-phosphate <=> Orthophosphate + D-Fructose 1,6-bisphosphate (R00764, EC 2.7.1.90). Catalysed by ATP-dependent phosphofructokinase / diphosphate-dependent phosphofructokinase: COPRO5265_0860, COPRO5265_0668.
Pyruvate <=> Phosphoenolpyruvate. ATP + Pyruvate + Orthophosphate <=> AMP + Phosphoenolpyruvate + Diphosphate (R00206, EC 2.7.9.1). Catalysed by pyruvate, orthophosphate dikinase: COPRO5265_0495.
D-Glucose 1-phosphate <=> alpha-D-Glucose 6-phosphate (R00959, EC 5.4.2.2). Catalysed by phosphomannomutase / phosphoglucomutase: COPRO5265_0166.

[Compounds on the reference map, across all species]
Pyruvate; Acetyl-CoA; D-Glucose; Acetate; Oxaloacetate; Thiamin diphosphate; Phosphoenolpyruvate; Acetaldehyde; D-Fructose 6-phosphate; D-Glucose 1-phosphate; Glycerone phosphate; D-Glyceraldehyde 3-phosphate; (S)-Lactate; 3-Phospho-D-glycerate; beta-D-Glucose; 3-Phospho-D-glyceroyl phosphate; alpha-D-Glucose; D-Fructose 1,6-bisphosphate; Ethanol; 2-Phospho-D-glycerate; alpha-D-Glucose 6-phosphate; 2,3-Bisphospho-D-glycerate; beta-D-Glucose 6-phosphate; Salicin; 2-(alpha-Hydroxyethyl)thiamine diphosphate; Arbutin; Arbutin 6-phosphate; Salicin 6-phosphate; Enzyme N6-(lipoyl)lysine; Enzyme N6-(dihydrolipoyl)lysine; [Dihydrolipoyllysine-residue acetyltransferase] S-acetyldihydrolipoyllysine

[Modules complete in this genome]
Glycolysis, core module involving three-carbon compounds (M00002)
Glycolysis (Embden-Meyerhof pathway), glucose => pyruvate (M00001)
Pyruvate oxidation, pyruvate => acetyl-CoA (M00307)

[Related pathways]
Citrate cycle (TCA cycle); Pentose phosphate pathway; Starch and sucrose metabolism; Pyruvate metabolism; Propanoate metabolism; Carbon fixation by Calvin cycle
